A KEGG organism pathway
Organism: Streptomyces cyanogenus (Prokaryotes > Bacteria > Actinomycetota > Streptomyces)
Projected from a reference pathway through KEGG orthologs, so not all of it need apply to this organism.

## Reactions
  UDP-glucose <=> UDP-glucuronate. UDP-glucose + H2O + 2 NAD+ <=> UDP-glucuronate + 2 NADH + 2 H+ (R00286, EC 1.1.1.22). Catalysed by UDPglucose 6-dehydrogenase: tuaD (S1361_01980), ywqF2 (S1361_16410).
  D-Xylulose <=> D-Xylulose 5-phosphate. ATP + D-Xylulose <=> ADP + D-Xylulose 5-phosphate (R01639, EC 2.7.1.17). Catalysed by xylulokinase: xylB1 (S1361_06020), xylB2 (S1361_13525).
  D-Glucose 1-phosphate => UDP-glucose. UTP + D-Glucose 1-phosphate <=> Diphosphate + UDP-glucose (R00289, EC 2.7.7.9). Catalysed by UTP--glucose-1-phosphate uridylyltransferase: gtaB (S1361_17105).
  D-Xylose <=> D-Xylulose (R01432, EC 5.3.1.5). Catalysed by xylose isomerase: xylA (S1361_06015).
  Xylitol => D-Xylose. Xylitol + Oxygen <=> D-Xylose + Hydrogen peroxide (R07152, EC 1.1.3.41). Catalysed by alditol oxidase: xyoA (S1361_30790).
  D-Ribulose 5-phosphate <=> D-Xylulose 5-phosphate (R01529, EC 5.1.3.1). Catalysed by ribulose-phosphate 3-epimerase: rpe (S1361_08110).
  D-Ribitol 5-phosphate <=> D-Ribulose 5-phosphate. D-Ribitol 5-phosphate + NADP+ <=> D-Ribulose 5-phosphate + NADPH + H+ (R01525, EC 1.1.1.405). Catalysed by ribitol-5-phosphate 2-dehydrogenase (NADP+) / D-ribitol-5-phosphate cytidylyltransferase: ispD1 (S1361_14180).
  D-Ribulose <=> D-Ribulose 5-phosphate. ATP + D-Ribulose <=> ADP + D-Ribulose 5-phosphate (R01526, EC 2.7.1.47). Catalysed by D-ribulokinase: xylB3 (S1361_14485).
  D-Ribulose 1-phosphate <=> Glycerone phosphate + Glycolaldehyde (R12696, EC 4.1.2.17). Catalysed by L-fuculose-phosphate aldolase: fucA (S1361_10120).
  D-Ribitol 5-phosphate <=> CDP-ribitol. CTP + D-Ribitol 5-phosphate <=> Diphosphate + CDP-ribitol (R02921, EC 2.7.7.40). Catalysed by ribitol-5-phosphate 2-dehydrogenase (NADP+) / D-ribitol-5-phosphate cytidylyltransferase: ispD1.

This pathway is Pentose and glucuronate interconversions - Streptomyces cyanogenus.
KEGG pathway scyg00040
Class: Metabolism > Carbohydrate metabolism
